# RNA biosynthesis > RNA polymerase II-dependent transcription > transcription initiation

Organism: Davidia involucrata
Source: MapMan bin assignment (PLAZA 5.0)

RNA biosynthesis > RNA polymerase II-dependent transcription > transcription initiation > TFIIa basal transcription factor heterodimer (6):
- Dinv43108
- Dinv11081
- Dinv42990
- Dinv17046
- Dinv34286
- Dinv42590

RNA biosynthesis > RNA polymerase II-dependent transcription > transcription initiation > basal transcription factor (TFIIb) (5):
Dinv12405, Dinv24903, Dinv30993, Dinv31110, Dinv39630

RNA biosynthesis > RNA polymerase II-dependent transcription > transcription initiation > TFIIe basal transcription factor heterodimer (4):
- Dinv15154
- Dinv36902
- Dinv37666
- Dinv38980

RNA biosynthesis > RNA polymerase II-dependent transcription > transcription initiation > TFIIf basal transcription factor heterodimer (3):
Dinv07398 Dinv31356 Dinv31803

RNA biosynthesis > RNA polymerase II-dependent transcription > transcription initiation > TFIIh basal transcription factor complex (16):
Dinv00491, Dinv07241, Dinv07544, Dinv08998, Dinv09444, Dinv09756, Dinv10375, Dinv10413, Dinv30520, Dinv34746, Dinv37619, Dinv40543, Dinv40895, Dinv41344, Dinv42823, Dinv43277

RNA biosynthesis > RNA polymerase II-dependent transcription > transcription initiation > TATA box-binding protein (TBP) regulation (8):
Dinv02126, Dinv09442, Dinv15412, Dinv31538, Dinv31993, Dinv36880, Dinv37465, Dinv38604

RNA biosynthesis > RNA polymerase II-dependent transcription > transcription initiation > SNAP snRNA transcription factor complex (5):
Dinv01695, Dinv11048, Dinv24641, Dinv36480, Dinv41475

Identifier: 15.3.3
Parent bin: RNA biosynthesis > RNA polymerase II-dependent transcription
Child terms with annotated genes: RNA biosynthesis > RNA polymerase II-dependent transcription > transcription initiation > TFIIa basal transcription factor heterodimer (6); RNA biosynthesis > RNA polymerase II-dependent transcription > transcription initiation > basal transcription factor (TFIIb) (5); RNA biosynthesis > RNA polymerase II-dependent transcription > transcription initiation > TFIIe basal transcription factor heterodimer (4); RNA biosynthesis > RNA polymerase II-dependent transcription > transcription initiation > TFIIf basal transcription factor heterodimer (3); RNA biosynthesis > RNA polymerase II-dependent transcription > transcription initiation > TFIIh basal transcription factor complex (16); RNA biosynthesis > RNA polymerase II-dependent transcription > transcription initiation > TATA box-binding protein (TBP) regulation (8); RNA biosynthesis > RNA polymerase II-dependent transcription > transcription initiation > SNAP snRNA transcription factor complex (5)
